Carotenoid biosynthesis - Komagataeibacter rhaeticus
KEGG pathway kre00906
Organism: Komagataeibacter rhaeticus (Prokaryotes > Bacteria > Alphaproteobacteria > Komagataeibacter)
Derived from the reference map by orthology, which does not show that the pathway is active here.
Class: Metabolism > Metabolism of terpenoids and polyketides

Reactions:
- Geranylgeranyl diphosphate => Prephytoene diphosphate. 2 Geranylgeranyl diphosphate <=> Diphosphate + Prephytoene diphosphate (R02065, EC 2.5.1.32). Catalysed by 15-cis-phytoene synthase: GWK63_03455.
- Prephytoene diphosphate => 15-cis-Phytoene. Prephytoene diphosphate <=> Diphosphate + 15-cis-Phytoene (R04218, EC 2.5.1.32). Catalysed by 15-cis-phytoene synthase: GWK63_03455.
- Prephytoene diphosphate => 15-cis-Phytoene. Prephytoene diphosphate <=> all-trans-Phytoene + Diphosphate (R07270, EC 2.5.1.32). Catalysed by 15-cis-phytoene synthase: GWK63_03455.
